Pathway: Steroid biosynthesis - Seriola dumerili (greater amberjack)
KEGG pathway sdu00100
Organism: Seriola dumerili (greater amberjack) (Eukaryotes > Animals > Fishes > other Teleostei)
Derived from the reference map by orthology, which does not show that the pathway is active here.
Class: Metabolism > Lipid metabolism

[Cholesterol biosynthesis, FPP => cholesterol (module M00101, complete in this genome)]
1. trans,trans-Farnesyl diphosphate => Presqualene diphosphate. 2 trans,trans-Farnesyl diphosphate <=> Diphosphate + Presqualene diphosphate (R00702, EC 2.5.1.21). Catalysed by farnesyl-diphosphate farnesyltransferase: fdft1 (111239337).
2. Presqualene diphosphate => Squalene. Presqualene diphosphate + NADPH + H+ <=> Diphosphate + Squalene + NADP+ (R02872, EC 2.5.1.21). Catalysed by farnesyl-diphosphate farnesyltransferase: fdft1.
3. Squalene => (S)-2,3-Epoxysqualene. Squalene + Oxygen + [Reduced NADPH---hemoprotein reductase] <=> (S)-2,3-Epoxysqualene + [Oxidized NADPH---hemoprotein reductase] + H2O (R02874, EC 1.14.14.17). Catalysed by squalene monooxygenase: sqlea (111227759).
4. (S)-2,3-Epoxysqualene <=> Lanosterol (R03199, EC 5.4.99.7). Catalysed by lanosterol synthase: lss (111218455).
5. Lanosterol => 4,4-Dimethyl-5alpha-cholesta-8,14,24-trien-3beta-ol. Lanosterol + 3 [Reduced NADPH---hemoprotein reductase] + 3 Oxygen <=> 4,4-Dimethyl-5alpha-cholesta-8,14,24-trien-3beta-ol + Formate + 3 [Oxidized NADPH---hemoprotein reductase] + 4 H2O (R05640, EC 1.14.14.154). Catalysed by sterol 14alpha-demethylase: cyp51a1 (111222971).
6. 4,4-Dimethyl-5alpha-cholesta-8,14,24-trien-3beta-ol => 14-Demethyllanosterol. 14-Demethyllanosterol + NADP+ <=> 4,4-Dimethyl-5alpha-cholesta-8,14,24-trien-3beta-ol + NADPH + H+ (R05639, EC 1.3.1.70). Catalysed by Delta14-sterol reductase: tm7sf2 (111222365); Delta14-sterol reductase (lamin-B receptor): lbr (111216371).
7. 14-Demethyllanosterol => 4alpha-Methylzymosterol-4-carboxylate. 14-Demethyllanosterol + 6 Ferrocytochrome b5 + 3 Oxygen + 6 H+ <=> 4alpha-Methylzymosterol-4-carboxylate + 6 Ferricytochrome b5 + 4 H2O (R07509, EC 1.14.18.9). Catalysed by methylsterol monooxygenase: msmo1 (111216644).
8. 4alpha-Methylzymosterol-4-carboxylate => 3-Keto-4-methylzymosterol. 4alpha-Methylzymosterol-4-carboxylate + NADP+ <=> 3-Keto-4-methylzymosterol + NADPH + H+ + CO2 (R07494, EC 1.1.1.170). Catalysed by sterol-4alpha-carboxylate 3-dehydrogenase (decarboxylating): nsdhl (111226496).
9. 3-Keto-4-methylzymosterol => 4alpha-Methylzymosterol. 3-Keto-4-methylzymosterol + NADPH + H+ <=> 4alpha-Methylzymosterol + NADP+ (R07495, EC 1.1.1.270). Catalysed by 17beta-estradiol 17-dehydrogenase / 3beta-hydroxysteroid 3-dehydrogenase: 111228986, hsd17b7 (111231932).
10. 4alpha-Methylzymosterol => 4alpha-Carboxy-5alpha-cholesta-8,24-dien-3beta-ol. 4alpha-Methylzymosterol + 6 Ferrocytochrome b5 + 3 Oxygen + 6 H+ <=> 4alpha-Carboxy-5alpha-cholesta-8,24-dien-3beta-ol + 6 Ferricytochrome b5 + 4 H2O (R12403, EC 1.14.18.9). Catalysed by methylsterol monooxygenase: msmo1.
11. 4alpha-Carboxy-5alpha-cholesta-8,24-dien-3beta-ol => Zymosterone. 4alpha-Carboxy-5alpha-cholesta-8,24-dien-3beta-ol + NADP+ <=> Zymosterone + NADPH + H+ + CO2 (R12404, EC 1.1.1.170). Catalysed by sterol-4alpha-carboxylate 3-dehydrogenase (decarboxylating): nsdhl.
12. Zymosterone => Zymosterol. Zymosterone + NADPH + H+ <=> Zymosterol + NADP+ (R12405, EC 1.1.1.270). Catalysed by 17beta-estradiol 17-dehydrogenase / 3beta-hydroxysteroid 3-dehydrogenase: 111228986, hsd17b7.
13. Zymosterol <=> 5alpha-Cholest-8-en-3beta-ol. Zymosterol + NADPH + H+ <=> 5alpha-Cholest-8-en-3beta-ol + NADP+ (R07498, EC 1.3.1.72). Catalysed by Delta24-sterol reductase: dhcr24 (111226415).
14. 5alpha-Cholest-8-en-3beta-ol => Lathosterol. Lathosterol <=> 5alpha-Cholest-8-en-3beta-ol (R03353, EC 5.3.3.5). Catalysed by cholestenol Delta-isomerase: ebp (111218949).
15. Lathosterol => 7-Dehydrocholesterol. Lathosterol + 2 Ferrocytochrome b5 + Oxygen + 2 H+ <=> 7-Dehydrocholesterol + 2 Ferricytochrome b5 + 2 H2O (R07215, EC 1.14.19.20). Catalysed by Delta7-sterol 5-desaturase: 111225164, sc5d (111233090).
16. 7-Dehydrocholesterol => Cholesterol. Cholesterol + NAD+ <=> 7-Dehydrocholesterol + NADH + H+ (R01451, EC 1.3.1.21). Catalysed by 7-dehydrocholesterol reductase: dhcr7 (111222421). Alternatively: Cholesterol + NADP+ <=> 7-Dehydrocholesterol + NADPH + H+ (R01456, EC 1.3.1.21). Catalysed by 7-dehydrocholesterol reductase: dhcr7.

[Cholecalciferol biosynthesis (module M00103, complete in this genome)]
1. 7-Dehydrocholesterol => Vitamin D3. 7-Dehydrocholesterol + hn <=> Vitamin D3 (R03311). Non-enzymatic.
2. Vitamin D3 => Calcidiol. Calcidiol + [Oxidized NADPH---hemoprotein reductase] + H2O <=> Vitamin D3 + [Reduced NADPH---hemoprotein reductase] + Oxygen (R03611, EC 1.14.14.24). Catalysed by vitamin D 25-hydroxylase: cyp2r1 (111236567).
3. Calcidiol => Calcitriol. Calcidiol + 2 Reduced adrenal ferredoxin + 2 H+ + Oxygen <=> Calcitriol + Oxidized adrenal ferredoxin + H2O (R03610, EC 1.14.15.18). Catalysed by calcidiol 1-monooxygenase (25-hydroxyvitamin D3 1alpha-hydroxylase): cyp27b1 (111221905).

[Further reactions]
  Obtusifoliol => 4alpha-Methyl-5alpha-ergosta-8,14,24(28)-trien-3beta-ol. Obtusifoliol + 3 [Reduced NADPH---hemoprotein reductase] + 3 Oxygen <=> 4alpha-Methyl-5alpha-ergosta-8,14,24(28)-trien-3beta-ol + Formate + 3 [Oxidized NADPH---hemoprotein reductase] + 4 H2O (R05731, EC 1.14.14.154). Catalysed by sterol 14alpha-demethylase: cyp51a1.
  4alpha-Methyl-5alpha-ergosta-8,14,24(28)-trien-3beta-ol => 4alpha-Methylfecosterol. 4alpha-Methyl-5alpha-ergosta-8,14,24(28)-trien-3beta-ol + NADPH + H+ <=> 4alpha-Methylfecosterol + NADP+ (R07483, EC 1.3.1.70). Catalysed by Delta14-sterol reductase: tm7sf2.
  4alpha-Methylfecosterol <=> 24-Methylenelophenol (R07484, EC 5.3.3.5). Catalysed by cholestenol Delta-isomerase: ebp.
  Delta7-Avenasterol => 5-Dehydroavenasterol. Delta7-Avenasterol + 2 Ferrocytochrome b5 + Oxygen + 2 H+ <=> 5-Dehydroavenasterol + 2 Ferricytochrome b5 + 2 H2O (R07486, EC 1.14.19.20). Catalysed by Delta7-sterol 5-desaturase: 111225164, sc5d.
  5-Dehydroavenasterol <=> Isofucosterol (R07487, EC 1.3.1.21). Catalysed by 7-dehydrocholesterol reductase: dhcr7.
  Isofucosterol => beta-Sitosterol. Isofucosterol + NADPH + H+ <=> beta-Sitosterol + NADP+ (R07488, EC 1.3.1.-). Catalysed by Delta24-sterol reductase: dhcr24.
  Episterol => 5-Dehydroepisterol. Episterol + 2 Ferrocytochrome b5 + Oxygen + 2 H+ <=> 5-Dehydroepisterol + 2 Ferricytochrome b5 + 2 H2O (R07491, EC 1.14.19.20). Catalysed by Delta7-sterol 5-desaturase: 111225164, sc5d.
  5-Dehydroepisterol <=> 24-Methylenecholesterol (R07492, EC 1.3.1.21). Catalysed by 7-dehydrocholesterol reductase: dhcr7.
  24-Methylenecholesterol => Campesterol. 24-Methylenecholesterol + NADPH + H+ <=> Campesterol + NADP+ (R07493, EC 1.3.1.-). Catalysed by Delta24-sterol reductase: dhcr24.
  Episterol => 5,7,24(28)-Ergostatrienol. Episterol + 2 Ferrocytochrome b5 + Oxygen + 2 H+ <=> 5,7,24(28)-Ergostatrienol + 2 Ferricytochrome b5 + 2 H2O (R07505). Catalysed by Delta7-sterol 5-desaturase: 111225164, sc5d.
  24-Methylenecholesterol => 24-epi-Campesterol. 24-Methylenecholesterol + NADPH + H+ <=> 24-epi-Campesterol + NADP+ (R11096, EC 1.3.1.-). Catalysed by Delta24-sterol reductase: dhcr24.
  Lanosterol <=> 24,25-Dihydrolanosterol. Lanosterol + NADPH + H+ <=> 24,25-Dihydrolanosterol + NADP+ (R03689, EC 1.3.1.72). Catalysed by Delta24-sterol reductase: dhcr24.
  Lanosterol => 4,4-Dimethyl-5alpha-cholesta-8,14,24-trien-3beta-ol. Lanosterol + 6 Reduced ferredoxin + 6 H+ + 3 Oxygen <=> 4,4-Dimethyl-5alpha-cholesta-8,14,24-trien-3beta-ol + Formate + 6 Oxidized ferredoxin + 4 H2O (R12323, EC 1.14.15.36). Catalysed by sterol 14alpha-demethylase: cyp51a1.
  14-Demethyllanosterol <=> 4,4-Dimethyl-5alpha-cholesta-8-en-3beta-ol. 14-Demethyllanosterol + NADPH + H+ <=> 4,4-Dimethyl-5alpha-cholesta-8-en-3beta-ol + NADP+ (R07499, EC 1.3.1.72). Catalysed by Delta24-sterol reductase: dhcr24.
  Zymosterol <=> 5alpha-Cholesta-7,24-dien-3beta-ol (R04804, EC 5.3.3.5). Catalysed by cholestenol Delta-isomerase: ebp.
  7-Dehydrodesmosterol <=> 7-Dehydrocholesterol. 7-Dehydrodesmosterol + NADPH + H+ <=> 7-Dehydrocholesterol + NADP+ (R07507, EC 1.3.1.72). Catalysed by Delta24-sterol reductase: dhcr24.
  Lathosterol <=> 5alpha-Cholesta-7,24-dien-3beta-ol. Lathosterol + NADP+ <=> 5alpha-Cholesta-7,24-dien-3beta-ol + NADPH + H+ (R05703, EC 1.3.1.72). Catalysed by Delta24-sterol reductase: dhcr24.
  Cholesterol <=> Desmosterol. Cholesterol + NADP+ <=> Desmosterol + H+ + NADPH (R01457, EC 1.3.1.72). Catalysed by Delta24-sterol reductase: dhcr24.
  Cholesterol <=> Cholesterol ester. Acyl-CoA + Cholesterol <=> CoA + Cholesterol ester (R01461, EC 2.3.1.26). Catalysed by sterol O-acyltransferase: soat2 (111223955), soat1 (111231092).
  Cholesterol ester => Cholesterol. Cholesterol ester + H2O <=> Cholesterol + Fatty acid (R01462, EC 3.1.1.13). Catalysed by lysosomal acid lipase/cholesteryl ester hydrolase: lipf (111220311); bile salt-stimulated lipase: 111236129, 111238478, 111238495, 111238496.
  Calcidiol => Secalciferol. Calcidiol + 2 Reduced adrenal ferredoxin + 2 H+ + Oxygen <=> Secalciferol + 2 Oxidized adrenal ferredoxin + H2O (R09516, EC 1.14.15.16). Catalysed by vitamin D3 24-hydroxylase: cyp24a1 (111233601).
  Calcitriol => Calcitetrol. Calcitriol + 2 Reduced adrenal ferredoxin + 2 H+ + Oxygen <=> Calcitetrol + 2 Oxidized adrenal ferredoxin + H2O (R09515, EC 1.14.15.16). Catalysed by vitamin D3 24-hydroxylase: cyp24a1.

[Modules complete in this genome]
  Cholecalciferol biosynthesis (M00103)
  Cholesterol biosynthesis, FPP => cholesterol (M00101)
